EMBL GEMs Ekhidna lutea DSM 19307: Amino acids and related molecules
Organism: Ekhidna lutea DSM 19307
14 reactions and 8 genes.
The model file names no subsystems; reactions are grouped by the subsystem or pathway that their identifiers have in BiGG, VMH, KEGG or MetaCyc, so a group may be only a fragment of its pathway.

1. Tetrahydrodipicolinate acetyltransferase, EC 2.3.1.-, 2.3.1.89
   Acetyl-CoA + H2O + 2,3,4,5-Tetrahydrodipicolinate → CoA + N Acetyl L 2 amino 6 oxopimelate  (cytosol)
   Genes: WP_089357037.1

2. Acetyl L L diaminopimelate aminotransferase
   L-Glutamate + N Acetyl L 2 amino 6 oxopimelate → 2-Oxoglutarate + N6 Acetyl LL 2 6 diaminopimelate  (cytosol)

3. N6 acetyl LL 2 6 diaminoheptanedioate amidohydrolase
   H2O + N6 Acetyl LL 2 6 diaminopimelate ⇌ LL-2,6-Diaminoheptanedioate + Acetate  (cytosol)
   Genes: WP_089355678.1

4. Dihydroxy acid dehydratase  2 3 dihydroxy 3 methylpentanoate
   (R)-2,3-Dihydroxy-3-methylpentanoate → H2O + R 2 Oxo 3 methylpentanoate  (cytosol)

5. Isoleucine dehydrogenase, EC 1.4.1.20, 1.4.1.9
   H2O + L-Isoleucine + NAD+ ⇌ H+ + NADH + Ammonium + R 2 Oxo 3 methylpentanoate  (cytosol)
   Genes: WP_089356403.1

6. Imidazole glycerol 3 phosphate synthase, EC 2.4.2.-, 4.1.3.-, 4.3.2.
   L-Glutamine + 5-[(5-phospho-1-deoxyribulos-1-ylamino)methylideneamino]-1-(5-phosphoribosyl)imidazole-4-carboxamide → 5-Amino-1-(5-Phospho-D-ribosyl)imidazole-4-carboxamide + D-erythro-1-(Imidazol-4-yl)glycerol 3-phosphate + L-Glutamate + 2 H+  (cytosol)
   Genes: WP_089356701.1

7. Histidinol phosphate transaminase, EC 2.6.1.9
   L-Glutamate + 3-(Imidazol-4-yl)-2-oxopropyl phosphate → 2-Oxoglutarate + H+ + L-Histidinol phosphate  (cytosol)
   Genes: WP_089356719.1

8. Imidazolonepropionase, EC 3.5.2, 3.5.2.7
   H2O + 4-Imidazolone-5-propanoate → N-Formimidoyl-L-glutamate  (cytosol)
   Genes: WP_089357526.1

9. Methylmalonate semialdehyde dehydrogenase  acylating
   CoA + NAD+ + S Methylmalonate semialdehyde → CO2 + NADH + Propanoyl-CoA  (cytosol)

10. 5 deoxyribos 5 ylhomocysteinase, EC 4.4.1.21
   H2O + S-Ribosyl-L-homocysteine → L-Homocysteine + D-Ribose  (cytosol)

11. O succinylhomoserine lyase  methanethiol, EC 4.2.99.9
   O-Succinyl-L-homoserine + Methanethiol → H+ + L-Methionine + Succinate  (cytosol)

12. L methionine S oxide reductase  H2O2
   Hydrogen peroxide + L-Methionine → H2O + L Methionine S oxide  (cytosol)
   Genes: WP_089355671.1

13. L methionine S oxide reductase  trdrd, EC 1.8.4.13, 1.8.4.14
   Reduced thioredoxin + L Methionine S oxide → H2O + L-Methionine + Oxidized thioredoxin  (cytosol)
   Genes: WP_089355671.1

14. Tryptophanase  L cysteine, EC 4.4.1.1, 4.4.1.28, 4.4.1.8
   L-Cysteine + H2O → H+ + Hydrogen sulfide + Ammonium + Pyruvate  (cytosol)
   Genes: WP_089356344.1

Genes: WP_089355678.1, WP_089357037.1, WP_089356719.1, WP_089356701.1, WP_089356403.1, WP_089357526.1, WP_089355671.1, WP_089356344.1